One subsystem of AGORA2 Escherichia coli 536A, a genome-scale metabolic model of Escherichia coli 536A, version 2.01: 8 reactions and 15 genes.

- L-3-Cyanoalanine + L-glutamate + H+ ⇌ gamma-Glutamyl-beta-cyanoalanine + H2O in the cytosol. (5-Glutamyl)-peptide:amino-acid 5-glutamyltransferase (EC 2.3.2.2), encoded by Escherichia_coli_536A__.RAST.CDS.3783 or Escherichia_coli_536A__.RAST.CDS.2435 or Escherichia_coli_536A__.RAST.CDS.2434. MetaNetX MNXR74185.
- L-3-Cyanoalanine + L-glutamate + 2 H+ → gamma-Glutamyl-3-aminopropiononitrile + CO2 + H2O in the cytosol. (5-Glutamyl)-peptide:amino-acid 5-glutamyltransferase (EC 2.3.2.2), encoded by Escherichia_coli_536A__.RAST.CDS.2435 or Escherichia_coli_536A__.RAST.CDS.2434 or Escherichia_coli_536A__.RAST.CDS.3783. MetaNetX MNXR79647.
- L-cysteinylglycine + H2O → L-cysteine + Glycine in the cytosol. Alanyl Aminopeptidase (Cys-Gly) (EC 3.4.11.1, 3.4.11.2, 3.4.11.23, 3.4.13.-, 3.4.13.18), encoded by Escherichia_coli_536A__.RAST.CDS.517 or Escherichia_coli_536A__.RAST.CDS.227 or Escherichia_coli_536A__.RAST.CDS.4013 or Escherichia_coli_536A__.RAST.CDS.4166 or Escherichia_coli_536A__.RAST.CDS.781 or Escherichia_coli_536A__.RAST.CDS.1856 or Escherichia_coli_536A__.RAST.CDS.2506 or (Escherichia_coli_536A__.RAST.CDS.1856 or Escherichia_coli_536A__.RAST.CDS.3350). Rhea 28786; KEGG R00899; MetaNetX MNXR95828.
- ATP + L-cysteine + L-glutamate → ADP + gamma-L-Glutamyl-L-cysteine + H+ + phosphate in the cytosol. Gamma-Glutamylcysteine Synthetase (EC 6.3.2.2), encoded by Escherichia_coli_536A__.RAST.CDS.2909. Rhea 13288; KEGG R00894; MetaNetX MNXR100074.
- ATP + gamma-L-Glutamyl-L-cysteine + Glycine → ADP + Reduced glutathione + H+ + phosphate in the cytosol. Glutathione Synthetase (EC 6.3.2.3), encoded by Escherichia_coli_536A__.RAST.CDS.2614. Rhea 13560; KEGG R00497; MetaNetX MNXR100450.
- 2 Reduced glutathione + Hydrogen peroxide → Oxidized glutathione + 2 H2O in the cytosol. Glutathione Peroxidase (EC 1.11.1.9), encoded by Escherichia_coli_536A__.RAST.CDS.2135. MetaNetX MNXR2828.
- 2 Reduced glutathione + NADP+ ⇌ Oxidized glutathione + H+ + NADPH in the cytosol. glutathione disulfide reductase (EC 1.8.1.7), encoded by Escherichia_coli_536A__.RAST.CDS.3861. MetaNetX MNXR2826.
- L-cysteinylglycine + L-glutamate → Reduced glutathione + H2O in the cytosol. Gamma-glutamyltransferase (EC 2.3.2.2), encoded by Escherichia_coli_536A__.RAST.CDS.2434 or Escherichia_coli_536A__.RAST.CDS.2435 or Escherichia_coli_536A__.RAST.CDS.3783. MetaNetX MNXR31648.

Genes: Escherichia_coli_536A__.RAST.CDS.3783, Escherichia_coli_536A__.RAST.CDS.2435, Escherichia_coli_536A__.RAST.CDS.2434, Escherichia_coli_536A__.RAST.CDS.517, Escherichia_coli_536A__.RAST.CDS.227, Escherichia_coli_536A__.RAST.CDS.4013, Escherichia_coli_536A__.RAST.CDS.4166, Escherichia_coli_536A__.RAST.CDS.781, Escherichia_coli_536A__.RAST.CDS.1856, Escherichia_coli_536A__.RAST.CDS.2506, Escherichia_coli_536A__.RAST.CDS.3350, Escherichia_coli_536A__.RAST.CDS.2909, Escherichia_coli_536A__.RAST.CDS.2135, Escherichia_coli_536A__.RAST.CDS.3861, Escherichia_coli_536A__.RAST.CDS.2614

Subsystem: Glutathione metabolism